Hexose metabolism in Budvicia aquatica

Class: Carbohydrate metabolism. Proteins placed by automatic annotation (unreviewed entries).

Member: aldose 1-epimerase (EC 5.1.3.3). Genes: galM (CRN84_13530, A0A2C6C1Q8)
  alpha-D-glucose = beta-D-glucose [RHEA:10264]
